Organism: Camphora micrantha. Proteins placed by automatic annotation (unreviewed entries).

Member: gluconokinase (EC 2.7.1.12). Genes: CKAN_01576200 (A0A3S3QMQ9)
  D-gluconate + ATP = 6-phospho-D-gluconate + ADP + H(+) [RHEA:19433]

Pathway: D-gluconate degradation (carbohydrate acid metabolism) in Camphora micrantha.
